Organism: Musa acuminata
Source: MapMan bin assignment (PLAZA 5.0)

Genes assigned to this bin (3):
- Ma04_g28440
- Ma04_g35220
- Ma05_g14530

MapMan bin: Protein homeostasis > ubiquitin-proteasome system > ubiquitin-fold protein conjugation > HUB conjugation > ubiquitin-fold protein (HUB)
Identifier: 19.2.2.4.1
Parent bin: Protein homeostasis > ubiquitin-proteasome system > ubiquitin-fold protein conjugation > HUB conjugation
